TRIM56
Organism: Homo sapiens

Predicted complexes listed under this subunit:
1. FGFBP1, TRIM56 [hu.MAP3]
2. FGFBP1, SPATS2, TRIM56 [hu.MAP3]